Cholesterol metabolism in Cyprinus carpio
Subsystem of 7962 (GEMsforTrophicLevels), a genome-scale metabolic model of Cyprinus carpio. It holds 58 reactions and 50 genes.

- acetoacetyl-CoA + acetyl-CoA + H2O → CoA + H+ + HMG-CoA in the cytosol. HMR_1437 (EC 2.3.3.10), encoded by ENSCCRG00000049931. PMID 7913309, 11087424, 11108725, 1358203, 7893153.
- (R)-5-diphosphomevalonate + ATP → ADP + CO2 + isopentenyl-pPP + Pi in the cytosol. HMR_1451 (EC 4.1.1.33), encoded by ENSCCRG00000009912 or ENSCCRG00000010000. PMID 8626466, 11108725, 12121718, 12520181, 12736493, 12913254, 14972328, 15467276, 17180682, 9375384.
- dimethylallyl-PP + isopentenyl-pPP → geranyl-PP + PPi in the cytosol. HMR_1457 (EC 2.5.1.1, 2.5.1.10, 2.5.1.29), encoded by ENSCCRG00000001135 or ENSCCRG00000001171 or ENSCCRG00000006903 or ENSCCRG00000025895. PMID 10026212, 9741684, 16684881, 11108725, 12121718, 17180682, 7295734, 8119922, 8188698.
- geranyl-PP + isopentenyl-pPP → farnesyl-PP + PPi in the cytosol. HMR_1460 (EC 2.5.1.1, 2.5.1.10, 2.5.1.29), encoded by ENSCCRG00000001135 or ENSCCRG00000001171 or ENSCCRG00000006903 or ENSCCRG00000025895. PMID 10026212, 9741684, 16684881, 11108725, 12121718, 17180682, 7295734, 8119922, 8188698.
- farnesyl-PP + isopentenyl-pPP → PPi + 2-Trans,6-Trans,10-Trans-Geranylgeranyl Diphosphate in the cytosol. Farnesyltranstransferase (EC 2.5.1.29), encoded by ENSCCRG00000006903 or ENSCCRG00000025895. PMID 17477828, 17477829.
- H+ + NADH + O2 + provitamin D3 → 27alpha-hydroxy-7-dehydrocholesterol + H2O + NAD+ in the cytosol. HMR_1531 (EC 1.14.13.15), encoded by ENSCCRG00000040847 or ENSCCRG00000051725 or ENSCCRG00000052656. PMID 11254748, 12581873.
- H+ + NADPH + zymosterol → cholestenol + NADP+ in the cytosol. HMR_1570 (EC 1.3.1.72), encoded by ENSCCRG00000009491 or ENSCCRG00000023789. PMID 12162789, 9291139, 9638657.
- HMG-CoA → acetoacetate + acetyl-CoA in the mitochondria. HMR_1577 (EC 4.1.3.4), encoded by ENSCCRG00000023107. PMID 8440722, 164460.
- acetoacetate + ATP + CoA → acetoacetyl-CoA + AMP + PPi in the mitochondria. HMR_1576 (EC 6.2.1.16), encoded by ENSCCRG00000000617 or ENSCCRG00000004354 or ENSCCRG00000007862. PMID 4073493.
- 2 H+ + HMG-CoA + 2 NADPH → (R)-mevalonate + CoA + 2 NADP+ in the peroxisome. HMR_4630 (EC 1.1.1.34), encoded by ENSCCRG00000023887 or ENSCCRG00000024409 or ENSCCRG00000029267 or LOC109067925 or ENSCCRG00000039434. PMID 10698924, 11108725, 12454262, 3745272, 3883347.
- (R)-mevalonate + ATP → ADP + H+ + (R)-5-phosphomevalonate in the peroxisome. Mevalonate Kinase (ATP) (EC 2.7.1.36), encoded by ENSCCRG00000002111 or ENSCCRG00000051149. PMID 11111079.
- ATP + (R)-5-phosphomevalonate → ADP + (R)-5-diphosphomevalonate in the peroxisome. Phosphomevalonate Kinase (EC 2.7.4.2), encoded by ENSCCRG00000006378 or ENSCCRG00000037581. PMID 11111079.
- ATP + (R)-5-diphosphomevalonate → ADP + CO2 + isopentenyl-pPP + Pi in the peroxisome. Diphosphomevalonate Decarboxylase (EC 4.1.1.33), encoded by ENSCCRG00000009912 or ENSCCRG00000010000. PMID 8188698.
- isopentenyl-pPP + dimethylallyl-PP → PPi + geranyl-PP in the peroxisome. Dimethylallyltranstransferase (EC 2.5.1.1), encoded by ENSCCRG00000001135 or ENSCCRG00000001171. PMID 8188698.
- isopentenyl-pPP + geranyl-PP → PPi + farnesyl-PP in the peroxisome. Geranyltranstransferase (EC 2.5.1.10), encoded by ENSCCRG00000001135 or ENSCCRG00000001171. PMID 8188698.
- isopentenyl-pPP ⇌ dimethylallyl-PP in the peroxisome. Isopentenyl-Diphosphate D-Isomerase (EC 5.3.3.2), encoded by ENSCCRG00000015469 or ENSCCRG00000015485. PMID 11111079.
- 2 H+ + 2 NADPH + HMG-CoA → CoA + 2 NADP+ + (R)-mevalonate in the endoplasmic reticulum. Hydroxymethylglutaryl Coenzyme A Reductase (Ir) (EC 1.1.1.88), encoded by ENSCCRG00000023887 or ENSCCRG00000024409 or ENSCCRG00000029267 or LOC109067925 or ENSCCRG00000039434. PMID 2991281.
- cholesterol + H+ + NADPH + O2 ⇌ H2O + NADP+ + 20-hydroxycholesterol in the mitochondria. Cholesterol Monooxygenase (EC 1.14.15.6), no gene assigned. PMID 1525048.
- H+ + NADPH + 2 farnesyl-PP → NADP+ + 2 PPi + squalene in the endoplasmic reticulum. Squalene Synthase (EC 2.5.1.21), encoded by ENSCCRG00000047664. PMID 1318747.
- H+ + NADPH + O2 + squalene → H2O + NADP+ + squalene 2,3-oxide in the endoplasmic reticulum. Squalene Epoxidase, Endoplasmic Reticular (NADP) (EC 1.14.99.7), encoded by ENSCCRG00000049145 or ENSCCRG00000049449. PMID 1964954.
- squalene 2,3-oxide → lanosterol in the endoplasmic reticulum. Lanosterol Synthase (EC 5.4.99.7), encoded by ENSCCRG00000051707. PMID 17925399, 17925400, 18830876, 18830877.
- 2 H+ + 3 NADPH + 3 O2 + lanosterol → formate + 4 H2O + 3 NADP+ + 4,4-dimethyl-5alpha-cholesta-8,14,24-trien-3beta-ol in the endoplasmic reticulum. Lanosterol, NADPH:Oxygen Oxidoreductase (14-Methyl Cleaving) (EC 1.14.13.70), encoded by ENSCCRG00000028150. PMID 11969204, 7946524.
- H+ + NADPH + 4,4-dimethyl-5alpha-cholesta-8,14,24-trien-3beta-ol → NADP+ + 14-demethyllanosterol in the endoplasmic reticulum. C-14 Sterol Reductase (EC 1.3.1.70), encoded by ENSCCRG00000022417 or ENSCCRG00000025167. PMID 16784888.
- 3 H+ + 3 NADPH + 3 O2 + 14-demethyllanosterol → 4 H2O + 3 NADP+ + 4alpha-carboxy-4beta-methyl-5alpha-cholesta-8,24-dien-3beta-ol in the endoplasmic reticulum. C-4 Sterol Methyl Oxidase (4, 4-Dimethylzymosterol) (EC 4.2.1.17), encoded by ENSCCRG00000026080.
- NADP+ + 4alpha-carboxy-4beta-methyl-5alpha-cholesta-8,24-dien-3beta-ol → CO2 + H+ + NADPH + 3-keto-4-methylzymosterol in the endoplasmic reticulum. C-3 Sterol Dehydrogenase (4-Methylzymosterol), encoded by ENSCCRG00000001829 or ENSCCRG00000040771. PMID 10710235, 14506130.
- NADP+ + O2 + 3-keto-4-methylzymosterol → CO2 + H+ + NADPH + Zymosterol Intermediate 2 in the endoplasmic reticulum. C-4 Methyl Sterol Oxidase, encoded by ENSCCRG00000001829 or ENSCCRG00000040771.
- NAD+ + O2 + 3-keto-4-methylzymosterol → CO2 + H+ + NADH + Zymosterol Intermediate 2 in the endoplasmic reticulum. C-4 Methyl Sterol Oxidase, encoded by ENSCCRG00000001829 or ENSCCRG00000026080 or ENSCCRG00000040771.
- 3 H+ + NADP+ + 3-keto-4-methylzymosterol ⇌ NADPH + 4alpha-methylzymosterol in the endoplasmic reticulum. Hydroxysteroid (17-Beta) Dehydrogenase 7 (EC 1.1.1.270), encoded by ENSCCRG00000002493 or ENSCCRG00000004923. PMID 10544267, 12732193, 12829805.
- 2 H2O + 4alpha-methylzymosterol → CO2 + 6 H+ + zymosterol in the endoplasmic reticulum. Biosynthesis of Steroids Enzyme Catalyzed, no gene assigned. PMID 11108725.
- zymosterol → 5alpha-cholesta-7,24-dien-3beta-ol in the endoplasmic reticulum. 3-Beta-Hydroxysteroid-Delta (8), Delta (7)-Isomerase (EC 5.3.3.5), encoded by ENSCCRG00000035391. PMID 10391219.
- H+ + NADPH + O2 + 5alpha-cholesta-7,24-dien-3beta-ol → 2 H2O + NADP+ + 7-dehydrodesmosterol in the endoplasmic reticulum. Lathosterol Oxidase (EC 1.3.3.2), encoded by ENSCCRG00000005898 or ENSCCRG00000006973 or ENSCCRG00000019428. PMID 10344195.
- H+ + NADPH + 7-dehydrodesmosterol → NADP+ + desmosterol in the endoplasmic reticulum. 7-Dehydrocholesterol Reductase (EC 1.3.1.21), encoded by ENSCCRG00000002277. PMID 9465114.
- FADH2 + desmosterol → cholesterol + FAD in the endoplasmic reticulum. 24-Dehydrocholesterol Reductase [Precursor] (EC 2.3.1.42), encoded by ENSCCRG00000009491 or ENSCCRG00000023789. PMID 17984220, 19520779, 19520780.
- H+ + NADPH + desmosterol → cholesterol + NADP+ in the endoplasmic reticulum. Desmosterol Reductase, encoded by ENSCCRG00000009491 or ENSCCRG00000023789. PMID 17015489, 18216769, 6833883, 11229876.
- NADP+ + lathosterol ⇌ H+ + NADPH + 5alpha-cholesta-7,24-dien-3beta-ol in the endoplasmic reticulum. Lanosterol D24-Reductase (EC 1.3.1.72), encoded by ENSCCRG00000009491 or ENSCCRG00000023789. PMID 7946524.
- H+ + NADPH + zymosterol ⇌ NADP+ + cholestenol in the endoplasmic reticulum. Delta24-Sterol Reductase (EC 1.3.1.72), encoded by ENSCCRG00000009491 or ENSCCRG00000023789. PMID 12162789, 9291139, 9638657.
- cholestenol → lathosterol in the endoplasmic reticulum. 3-Beta-Hydroxysteroid-Delta (8), Delta (7)-Isomerase (EC 5.3.3.5), encoded by ENSCCRG00000035391. PMID 10391219.
- H+ + NADPH + O2 + lathosterol → 2 H2O + NADP+ + provitamin D3 in the endoplasmic reticulum. Lathosterol Oxidase (EC 1.3.3.2), encoded by ENSCCRG00000005898 or ENSCCRG00000006973 or ENSCCRG00000019428 or LOC109057064. PMID 10344195.
- H+ + NADPH + provitamin D3 → cholesterol + NADP+ in the endoplasmic reticulum. 7-Dehydrocholesterol Reductase (EC 1.3.1.21), encoded by ENSCCRG00000002277. PMID 15670717.
- lathosterol ⇌ cholestenol in the endoplasmic reticulum. 5Alpha-Cholest-7-En-3Beta-Ol Delta7-Delta8-Isomerase (EC 5.3.3.5), encoded by ENSCCRG00000035391. PMID 12133002, 4475632, 5810070.
- NAD+ + 4alpha-carboxy-4beta-methyl-5alpha-cholesta-8,24-dien-3beta-ol → CO2 + H+ + NADH + 3-keto-4-methylzymosterol in the endoplasmic reticulum. C-3 Sterol Dehydrogenase (4-Methylzymosterol) (EC 5.3.3.1), encoded by ENSCCRG00000001829 or ENSCCRG00000040771. PMID 12829805.
- NADP+ + 14-demethyllanosterol ⇌ H+ + NADPH + 4,4-dimethyl-5alpha-cholesta-8,14,24-trien-3beta-ol in the endoplasmic reticulum. 4, 4-Dimethyl-5A-Cholesta-8, 24-Dien-3B-Ol:NADP+ D14-Oxidoreductase (EC 1.3.1.70), encoded by ENSCCRG00000022417 or ENSCCRG00000025167. PMID 11969204, 7946524.
- H+ + NADPH + 2 O2 + 14-demethyllanosterol → 2 H2O + NADP+ + 4alpha-carboxy-4beta-methyl-5alpha-cholesta-8,24-dien-3beta-ol in the endoplasmic reticulum. Methylsterol Monooxygenase (EC 1.14.13.72), no gene assigned. PMID 14653780, 6299366, 7430141.
- H+ + NADPH + presqualene-PP ⇌ NADP+ + PPi + squalene in the endoplasmic reticulum. Presqualene Diphosphate:Farnesyl-Diphosphate Farnesyltransferase (EC 2.5.1.21), encoded by ENSCCRG00000047664. PMID 10449533, 1527001, 7864626, 8509416.
- 2 farnesyl-PP ⇌ PPi + presqualene-PP in the endoplasmic reticulum. Farnesyl-Diphosphate:Farnesyl-Diphosphate Farnesyltransferase (EC 2.5.1.21), encoded by ENSCCRG00000047664. PMID 11108725, 1527001, 17180682, 7864626, 8509416.
- H+ + NADPH + 7-dehydrodesmosterol ⇌ NADP+ + desmosterol in the nucleus. 7-Dehydrocholesterol Reductase (EC 1.3.1.21), encoded by ENSCCRG00000002277. PMID 11111101.
- H+ + NADPH + desmosterol ⇌ NADP+ + cholesterol in the nucleus. RE3129N (EC 1.1.1.35), no gene assigned. PMID 11111101.
- H+ + NADPH + 4,4-Dimethylcholesta-8(9),14-Dien-3Beta-Ol ⇌ NADP+ + 4,4-dimethyl-5alpha-cholesta-8-en-3-beta-ol in the endoplasmic reticulum. Delta14-Sterol Reductase (EC 1.3.1.70), encoded by ENSCCRG00000022417 or ENSCCRG00000025167. PMID 11111101.
- 3 24,25-dihydrolanosterol + CO2 ⇌ 2 H2O + 3 4,4-Dimethylcholesta-8(9),14-Dien-3Beta-Ol + 4 One Carbon Unit in the cytosol. RE3180C, no gene assigned. PMID 11111101.
- H+ + NADPH + 4,4-Dimethylcholesta-8(9),14-Dien-3Beta-Ol ⇌ 4,4-dimethyl-5alpha-cholesta-8-en-3-beta-ol + NADP+ in the cytosol. Delta14-Sterol Reductase (EC 1.3.1.70), encoded by ENSCCRG00000022417 or ENSCCRG00000025167. PMID 11111101.
- CO2 + 3 lanosterol → 3 4,4-dimethyl-5alpha-cholesta-8,14,24-trien-3beta-ol + 2 H2O + 4 One Carbon Unit in the cytosol. RE3181C, no gene assigned. PMID 11111101.
- H2O + 1-Gamma-Linolenoyl-Cholesterol, Cholesterol-Ester (18:3, Delta 6, 9, 12) → cholesterol + gamma-linolenate + H+ in the lysosome. Hydrolysis of 1-Gamma-Linolenoyl-Cholesterol, Cholesterol-Ester (18:3, Delta 6, 9, 12) (EC 3.1.1.13), encoded by ENSCCRG00000003048 or ENSCCRG00000003101 or ENSCCRG00000016469 or ENSCCRG00000017387 or ENSCCRG00000025044. PMID 377822.
- H2O + 1-Linoleoyl-Cholesterol, Cholesterol-Ester (18:2, Delta 9, 12) → cholesterol + H+ + linoleate in the lysosome. Hydrolysis of 1-Linoleoyl-Cholesterol, Cholesterol-Ester (18:2, Delta 9, 12) (EC 3.1.1.13), encoded by ENSCCRG00000003048 or ENSCCRG00000003101 or ENSCCRG00000016469 or ENSCCRG00000017387 or ENSCCRG00000025044. PMID 377822.
- H2O + 1-Vaccenoyl-Cholesterol, Cholesterol-Ester (18:1, Delta 11) → cholesterol + cis-vaccenic acid + H+ in the lysosome. Hydrolysis of 1-Vaccenoyl-Cholesterol, Cholesterol-Ester (18:1, Delta 11) (EC 3.1.1.13), encoded by ENSCCRG00000003048 or ENSCCRG00000003101 or ENSCCRG00000016469 or ENSCCRG00000017387 or ENSCCRG00000025044. PMID 377822.
- H2O + 1-Timnodnoyl-Cholesterol, Cholesterol-Ester (20:5, Delta 5,8,11,14,17) → cholesterol + EPA + H+ in the lysosome. Hydrolysis of 1-Timnodnoyl-Cholesterol, Cholesterol-Ester (20:5, Delta 5, 8, 11, 14, 17) (EC 3.1.1.13), encoded by ENSCCRG00000003048 or ENSCCRG00000003101 or ENSCCRG00000016469 or ENSCCRG00000017387 or ENSCCRG00000025044. PMID 377822.
- H2O + Cholesteryl Arachidonate, Cholesterol-Ester (20:4, Delta 5,8,11,14) → arachidonate + cholesterol + H+ in the lysosome. Hydrolysis of Cholesteryl Arachidonate, Cholesterol-Ester (20:4, Delta 5, 8, 11, 14) (EC 3.1.1.13), encoded by ENSCCRG00000003048 or ENSCCRG00000003101 or ENSCCRG00000016469 or ENSCCRG00000017387 or ENSCCRG00000025044. PMID 377822.
- H2O + Cholesteryl Docosahexanoate, Cholesterol-Ester (22:6, Delta 4,7,10,13,16,19) → cholesterol + DHA + H+ in the lysosome. Hydrolysis of Cholesteryl Docosahexanoate, Cholesterol-Ester (22:6, Delta 4, 7, 10, 13, 16, 19) (EC 3.1.1.13), encoded by ENSCCRG00000003048 or ENSCCRG00000003101 or ENSCCRG00000016469 or ENSCCRG00000017387 or ENSCCRG00000025044. PMID 377822.
- (R)-mevalonate + H+ → H2O + Mevalonate-Lactone in the cytosol. Formation of Mevalonate-Lactone, no gene assigned. PMID 11522061.

Genes: ENSCCRG00000049931, ENSCCRG00000009912, ENSCCRG00000010000, ENSCCRG00000001135, ENSCCRG00000001171, ENSCCRG00000006903, ENSCCRG00000025895, ENSCCRG00000040847, ENSCCRG00000051725, ENSCCRG00000052656, ENSCCRG00000009491, ENSCCRG00000023789, ENSCCRG00000000617, ENSCCRG00000004354, ENSCCRG00000007862, ENSCCRG00000023107, ENSCCRG00000023887, ENSCCRG00000024409, ENSCCRG00000029267, LOC109067925, ENSCCRG00000039434, ENSCCRG00000022417, ENSCCRG00000025167, ENSCCRG00000001829, ENSCCRG00000040771, ENSCCRG00000026080, ENSCCRG00000002277, ENSCCRG00000035391, ENSCCRG00000015469, ENSCCRG00000015485, ENSCCRG00000051707, ENSCCRG00000005898, ENSCCRG00000006973, ENSCCRG00000019428, LOC109057064, ENSCCRG00000002111, ENSCCRG00000051149, ENSCCRG00000006378, ENSCCRG00000037581, ENSCCRG00000049145, ENSCCRG00000049449, ENSCCRG00000047664, ENSCCRG00000028150, ENSCCRG00000002493, ENSCCRG00000004923, ENSCCRG00000003048, ENSCCRG00000003101, ENSCCRG00000016469, ENSCCRG00000017387, ENSCCRG00000025044